Valine, leucine and isoleucine degradation - Priestia filamentosa
KEGG pathway beo00280
Organism: Priestia filamentosa (Prokaryotes > Bacteria > Bacilli > Priestia)
The steps and any description are KEGG's general ones. This genome's genes are matched to them by orthology.
Class: Metabolism > Amino acid metabolism

[Leucine degradation, leucine => acetoacetate + acetyl-CoA (module M00036, partly present)]
1) L-Leucine <=> 4-Methyl-2-oxopentanoate. L-Leucine + 2-Oxoglutarate <=> 4-Methyl-2-oxopentanoate + L-Glutamate (R01090, EC 2.6.1.42). Catalysed by branched-chain amino acid aminotransferase: BEH_04205.
2) 4-Methyl-2-oxopentanoate + Enzyme N6-(lipoyl)lysine => [Dihydrolipoyllysine-residue (2-methylpropanoyl)transferase] S-(3-methylbutanoyl)dihydrolipoyllysine. 4-Methyl-2-oxopentanoate + Thiamin diphosphate <=> 3-Methyl-1-hydroxybutyl-ThPP + CO2 (R07601, EC 1.2.4.4). Catalysed by 2-oxoisovalerate dehydrogenase E1 component subunit alpha: BEH_00945, BEH_19430; 2-oxoisovalerate dehydrogenase E1 component subunit beta: BEH_00950, BEH_19425. Then: 3-Methyl-1-hydroxybutyl-ThPP + Enzyme N6-(lipoyl)lysine <=> [Dihydrolipoyllysine-residue (2-methylpropanoyl)transferase] S-(3-methylbutanoyl)dihydrolipoyllysine + Thiamin diphosphate (R07602, EC 1.2.4.4). Catalysed by 2-oxoisovalerate dehydrogenase E1 component subunit alpha: BEH_00945, BEH_19430; 2-oxoisovalerate dehydrogenase E1 component subunit beta: BEH_00950, BEH_19425.
3) [Dihydrolipoyllysine-residue (2-methylpropanoyl)transferase] S-(3-methylbutanoyl)dihydrolipoyllysine => 3-Methylbutanoyl-CoA + Enzyme N6-(dihydrolipoyl)lysine. 3-Methylbutanoyl-CoA + Enzyme N6-(dihydrolipoyl)lysine <=> CoA + [Dihydrolipoyllysine-residue (2-methylpropanoyl)transferase] S-(3-methylbutanoyl)dihydrolipoyllysine (R04097, EC 2.3.1.168). Catalysed by 2-oxoisovalerate dehydrogenase E2 component (dihydrolipoyl transacylase): BEH_00955, BEH_19420.
4) Enzyme N6-(dihydrolipoyl)lysine => Enzyme N6-(lipoyl)lysine. Enzyme N6-(dihydrolipoyl)lysine + NAD+ <=> Enzyme N6-(lipoyl)lysine + NADH + H+ (R07618, EC 1.8.1.4). Catalysed by dihydrolipoyl dehydrogenase: BEH_05245, BEH_09905, BEH_19435.
5) From the product of step 3: 3-Methylbutanoyl-CoA => 3-Methylcrotonyl-CoA. Reaction R04095. No gene is listed for this step.
6) 3-Methylcrotonyl-CoA => 3-Methylglutaconyl-CoA. Reaction R04138. No gene is listed for this step.
7) 3-Methylglutaconyl-CoA <=> (S)-3-Hydroxy-3-methylglutaryl-CoA. Reaction R02085. No gene is listed for this step.
8) (S)-3-Hydroxy-3-methylglutaryl-CoA => Acetoacetate. (S)-3-Hydroxy-3-methylglutaryl-CoA <=> Acetyl-CoA + Acetoacetate (R01360, EC 4.1.3.4). Catalysed by hydroxymethylglutaryl-CoA lyase: BEH_13045, BEH_15040.

[Propanoyl-CoA metabolism, propanoyl-CoA => succinyl-CoA (module M00741, partly present)]
1) Propanoyl-CoA => (S)-Methylmalonyl-CoA. ATP + Propanoyl-CoA + HCO3- <=> ADP + Orthophosphate + (S)-Methylmalonyl-CoA (R01859, EC 6.4.1.3). Catalysed by propionyl-CoA carboxylase beta subunit: BEH_19355.
2) (S)-Methylmalonyl-CoA <=> (R)-Methylmalonyl-CoA. (R)-Methylmalonyl-CoA <=> (S)-Methylmalonyl-CoA (R02765, EC 5.1.99.1). Catalysed by methylmalonyl-CoA/ethylmalonyl-CoA epimerase: BEH_19360.
3) (R)-Methylmalonyl-CoA <=> Succinyl-CoA (R00833, EC 5.4.99.2). Catalysed by methylmalonyl-CoA mutase: BEH_19410, BEH_24440.

[Further reactions]
- L-Leucine <=> 4-Methyl-2-oxopentanoate. L-Leucine + H2O + NAD+ <=> 4-Methyl-2-oxopentanoate + Ammonia + NADH + H+ (R01088, EC 1.4.1.9). Catalysed by leucine dehydrogenase: BEH_19445.
- 3-Methyl-2-oxobutanoic acid + Thiamin diphosphate => 2-Methyl-1-hydroxypropyl-ThPP. 3-Methyl-2-oxobutanoic acid + Thiamin diphosphate <=> 2-Methyl-1-hydroxypropyl-ThPP + CO2 (R07599, EC 1.2.4.4). Catalysed by 2-oxoisovalerate dehydrogenase E1 component subunit alpha: BEH_00945, BEH_19430; 2-oxoisovalerate dehydrogenase E1 component subunit beta: BEH_00950, BEH_19425.
- 2-Methyl-1-hydroxypropyl-ThPP + Enzyme N6-(lipoyl)lysine <=> [Dihydrolipoyllysine-residue (2-methylpropanoyl)transferase] S-(2-methylpropanoyl)dihydrolipoyllysine + Thiamin diphosphate (R07600, EC 1.2.4.4). Catalysed by 2-oxoisovalerate dehydrogenase E1 component subunit alpha: BEH_00945, BEH_19430; 2-oxoisovalerate dehydrogenase E1 component subunit beta: BEH_00950, BEH_19425.
- (S)-3-Methyl-2-oxopentanoic acid + Thiamin diphosphate => 2-Methyl-1-hydroxybutyl-ThPP. (S)-3-Methyl-2-oxopentanoic acid + Thiamin diphosphate <=> 2-Methyl-1-hydroxybutyl-ThPP + CO2 (R07603, EC 1.2.4.4). Catalysed by 2-oxoisovalerate dehydrogenase E1 component subunit alpha: BEH_00945, BEH_19430; 2-oxoisovalerate dehydrogenase E1 component subunit beta: BEH_00950, BEH_19425.
- Enzyme N6-(lipoyl)lysine + 2-Methyl-1-hydroxybutyl-ThPP => [Dihydrolipoyllysine-residue (2-methylpropanoyl)transferase] S-(2-methylbutanoyl)dihydrolipoyllysine + Thiamin diphosphate. 2-Methyl-1-hydroxybutyl-ThPP + Enzyme N6-(lipoyl)lysine <=> [Dihydrolipoyllysine-residue (2-methylpropanoyl)transferase] S-(2-methylbutanoyl)dihydrolipoyllysine + Thiamin diphosphate (R07604, EC 1.2.4.4). Catalysed by 2-oxoisovalerate dehydrogenase E1 component subunit alpha: BEH_00945, BEH_19430; 2-oxoisovalerate dehydrogenase E1 component subunit beta: BEH_00950, BEH_19425.
- [Dihydrolipoyllysine-residue (2-methylpropanoyl)transferase] S-(2-methylbutanoyl)dihydrolipoyllysine => (S)-2-Methylbutanoyl-CoA + Enzyme N6-(dihydrolipoyl)lysine. (S)-2-Methylbutanoyl-CoA + Enzyme N6-(dihydrolipoyl)lysine <=> CoA + [Dihydrolipoyllysine-residue (2-methylpropanoyl)transferase] S-(2-methylbutanoyl)dihydrolipoyllysine (R03174, EC 2.3.1.168). Catalysed by 2-oxoisovalerate dehydrogenase E2 component (dihydrolipoyl transacylase): BEH_00955, BEH_19420.
- 2-Methylbut-2-enoyl-CoA => (2S,3S)-3-Hydroxy-2-methylbutanoyl-CoA. (2S,3S)-3-Hydroxy-2-methylbutanoyl-CoA <=> 2-Methylbut-2-enoyl-CoA + H2O (R04204, EC 4.2.1.17). Catalysed by enoyl-CoA hydratase: BEH_11180.
- 2-Methylacetoacetyl-CoA => Propanoyl-CoA + Acetyl-CoA. Propanoyl-CoA + Acetyl-CoA <=> CoA + 2-Methylacetoacetyl-CoA (R00927, EC 2.3.1.16). Catalysed by acetyl-CoA acyltransferase: BEH_22425.
- Acetyl-CoA <=> Acetoacetyl-CoA. 2 Acetyl-CoA <=> CoA + Acetoacetyl-CoA (R00238, EC 2.3.1.16, 2.3.1.9). Catalysed by acetyl-CoA C-acetyltransferase: BEH_06750, BEH_17045, BEH_19265, BEH_23580; acetyl-CoA acyltransferase: BEH_22425.
- [Dihydrolipoyllysine-residue (2-methylpropanoyl)transferase] S-(2-methylpropanoyl)dihydrolipoyllysine => 2-Methylpropanoyl-CoA + Enzyme N6-(dihydrolipoyl)lysine. 2-Methylpropanoyl-CoA + Enzyme N6-(dihydrolipoyl)lysine <=> CoA + [Dihydrolipoyllysine-residue (2-methylpropanoyl)transferase] S-(2-methylpropanoyl)dihydrolipoyllysine (R02662, EC 2.3.1.168). Catalysed by 2-oxoisovalerate dehydrogenase E2 component (dihydrolipoyl transacylase): BEH_00955, BEH_19420.
- 2-Methylprop-2-enoyl-CoA => (S)-3-Hydroxyisobutyryl-CoA. 2-Methylprop-2-enoyl-CoA + H2O <=> (S)-3-Hydroxyisobutyryl-CoA (R04224, EC 4.2.1.17). Catalysed by enoyl-CoA hydratase: BEH_11180.
- (S)-Methylmalonate semialdehyde => Methylmalonate. (S)-Methylmalonate semialdehyde + NAD+ + H2O <=> Methylmalonate + NADH + H+ (R03869, EC 1.2.1.3). Catalysed by aldehyde dehydrogenase (NAD+): BEH_02420, BEH_03240, BEH_09470, BEH_11190, BEH_12000, BEH_13370, BEH_14660.
- 3-Methylcrotonyl-CoA <=> 3-Hydroxyisovaleryl-CoA. 3-Hydroxyisovaleryl-CoA <=> 3-Methylcrotonyl-CoA + H2O (R04137, EC 4.2.1.17). Catalysed by enoyl-CoA hydratase: BEH_11180.
- Acetoacetate <=> Acetoacetyl-CoA. Succinyl-CoA + Acetoacetate <=> Succinate + Acetoacetyl-CoA (R00410, EC 2.8.3.5). Catalysed by 3-oxoacid CoA-transferase subunit A: BEH_06730, BEH_17810; 3-oxoacid CoA-transferase subunit B: BEH_17805.
- L-Valine <=> 3-Methyl-2-oxobutanoic acid. L-Valine + 2-Oxoglutarate <=> 3-Methyl-2-oxobutanoic acid + L-Glutamate (R01214, EC 2.6.1.42). Catalysed by branched-chain amino acid aminotransferase: BEH_04205.
- L-Valine <=> 3-Methyl-2-oxobutanoic acid. L-Valine + H2O + NAD+ <=> 3-Methyl-2-oxobutanoic acid + Ammonia + NADH + H+ (R01434, EC 1.4.1.9). Catalysed by leucine dehydrogenase: BEH_19445.
- 2-Methyl-3-oxopropanoate => Propanoyl-CoA. 2-Methyl-3-oxopropanoate + CoA + NAD+ <=> Propanoyl-CoA + CO2 + NADH + H+ (R00922, EC 1.2.1.27). Catalysed by malonate-semialdehyde dehydrogenase (acetylating) / methylmalonate-semialdehyde dehydrogenase: BEH_08235, BEH_09615.
- L-Isoleucine <=> (S)-3-Methyl-2-oxopentanoic acid. L-Isoleucine + 2-Oxoglutarate <=> (S)-3-Methyl-2-oxopentanoic acid + L-Glutamate (R02199, EC 2.6.1.42). Catalysed by branched-chain amino acid aminotransferase: BEH_04205.
- L-3-Aminoisobutanoate <=> (S)-Methylmalonate semialdehyde. L-3-Aminoisobutanoate + 2-Oxoglutarate <=> (S)-Methylmalonate semialdehyde + L-Glutamate (R04188, EC 2.6.1.22). Catalysed by 4-aminobutyrate aminotransferase / (S)-3-amino-2-methylpropionate transaminase / 5-aminovalerate transaminase: BEH_06685.

[Other genes on the map]
- BEH_05075: oxidoreductase
